Pathway: Other types of O-glycan biosynthesis - Equus przewalskii (Przewalski's horse)
KEGG pathway epz00514
Organism: Equus przewalskii (Przewalski's horse) (Eukaryotes > Animals > Mammals > Perissodactyla)
Derived from the reference map by orthology, which does not show that the pathway is active here.
Class: Metabolism > Glycan biosynthesis and metabolism

[Reactions]
* UDP-alpha-D-galactose + Procollagen 5-hydroxy-L-lysine <=> UDP + 5-(D-Galactosyloxy)-L-lysine-procollagen (R03380, EC 2.4.1.50). Catalysed by collagen beta-1,O-galactosyltransferase: COLGALT2 (103552127), COLGALT1 (103542128); lysyl hydroxylase/galactosyltransferase/glucosyltransferase: PLOD3 (103566973).
* UDP-glucose + 5-(D-Galactosyloxy)-L-lysine-procollagen <=> UDP + 1,2-D-Glucosyl-5-D-(galactosyloxy)-L-lysine-procollagen (R04491, EC 2.4.1.66). Catalysed by lysyl hydroxylase/galactosyltransferase/glucosyltransferase: PLOD3.
* UDP-N-acetyl-D-galactosamine + [Protein]-L-serine <=> UDP + Tn antigen (R05907, EC 2.4.1.41). Catalysed by polypeptide N-acetylgalactosaminyltransferase: GALNT18 (103566109), GALNT10 (103552427), GALNT14 (103547520), GALNT4 (103547845), GALNT15 (103547150), GALNT6 (103545647), GALNT7 (103547363), GALNT9 (103553442), GALNT11 (103553139), GALNTL5 (103553140), GALNT5 (103554408), GALNT16 (103542688), GALNT8 (103557842), GALNT3 (103561178), GALNT1 (103560783), GALNT12 (103555268), GALNT2 (103556700), GALNT13 (103567426), GALNTL6 (103547364), GALNT17 (103554616).
* UDP-D-galactose + Tn antigen <=> UDP + Thomsen-Friedenreich antigen (R05908, EC 2.4.1.122). Catalysed by glycoprotein-N-acetylgalactosamine 3-beta-galactosyltransferase: C1GALT1 (103540682); C1GALT1-specific chaperone 1: C1GALT1C1 (103564259).
* Dolichyl phosphate D-mannose + [Protein]-L-serine <=> Dolichyl phosphate + G13027 (R07620, EC 2.4.1.109). Catalysed by dolichyl-phosphate-mannose-protein mannosyltransferase: POMT2 (103561839), POMT1 (103553652).
* UDP-D-xylose + G13051 <=> UDP + G03532 (R09290, EC 2.4.2.42). Catalysed by UDP-D-xylose:beta-D-glucoside alpha-1,3-D-xylosyltransferase: GXYLT2 (103552325), GXYLT1 (103563522).
* GDP-L-fucose + [Protein]-L-serine <=> GDP + G13052 (R09295, EC 2.4.1.221). Catalysed by peptide-O-fucosyltransferase: POFUT1 (103554276), POFUT2 (103565137).
* UDP-N-acetyl-D-glucosamine + G13052 <=> UDP + G13053 (R09296, EC 2.4.1.222). Catalysed by fringe: RFNG (103551123), MFNG (103567118), LFNG (103566953).
* CMP-N-acetylneuraminate + G13054 <=> CMP + G05914 (R09297, EC 2.4.3.6). Catalysed by N-acetyllactosaminide alpha-2,3-sialyltransferase (sialyltransferase 6): ST3GAL3 (103567339).
* CMP-N-acetylneuraminate + G13054 <=> CMP + G10982 (R09298, EC 2.4.3.1). Catalysed by beta-galactoside alpha-2,6-sialyltransferase (sialyltransferase 1): ST6GAL1 (103567256); beta-galactoside alpha-2,6-sialyltransferase (sialyltransferase 2): ST6GAL2 (103555423).
* UDP-D-galactose + G13053 <=> UDP + G13054 (R09299, EC 2.4.1.-). Catalysed by beta-1,4-galactosyltransferase 1: B4GALT1 (103555031); beta-1,4-galactosyltransferase 2: B4GALT2 (103548278); beta-1,4-galactosyltransferase 3: B4GALT3 (103559988), 103540622.
* UDP-N-acetyl-D-glucosamine + [Protein]-L-serine <=> UDP + G12573 (R09304, EC 2.4.1.255). Catalysed by protein O-GlcNAc transferase: OGT (103542615); EGF domain-specific O-GlcNAc transferase: EOGT (103550858).
* UDP-D-glucose + [Protein]-L-serine <=> UDP + G13051 (R09315, EC 2.4.1.376). Catalysed by EGF-domain serine glucosyl/xylosyltransferase: POGLUT1 (103547415).
* UDP-D-glucose + G13052 <=> UDP + G10981 (R09316, EC 2.4.1.-). Catalysed by UDP-glucose:O-linked fucose beta-1,3-glucosyltransferase: B3GLCT (103549381).
* UDP-D-xylose + G03532 <=> UDP + G10913 (R12637, EC 2.4.2.62). Catalysed by xylosyl alpha-1,3-xylosyltransferase: XXYLT1 (103552433).
